Lipoic acid metabolism - Rhodobacteraceae bacterium SC52
KEGG pathway faq00785
Organism: Rhodobacteraceae bacterium SC52 (Prokaryotes > Bacteria > Alphaproteobacteria > unclassified Paracoccaceae)
Genes are placed on KEGG's reference pathway by orthology. The organism may not use every step.
Only part of this genome's gene assignments is listed here.
Class: Metabolism > Metabolism of cofactors and vitamins

[Pyruvate oxidation, pyruvate => acetyl-CoA (module M00307, complete in this genome)]
Step 1: Pyruvate + Thiamin diphosphate => 2-(alpha-Hydroxyethyl)thiamine diphosphate. Pyruvate + Thiamin diphosphate <=> 2-(alpha-Hydroxyethyl)thiamine diphosphate + CO2 (R00014, EC 1.2.4.1). Catalysed by pyruvate dehydrogenase E1 component: aceE (G5B39_13470).
Step 2: 2-(alpha-Hydroxyethyl)thiamine diphosphate + Enzyme N6-(lipoyl)lysine <=> [Dihydrolipoyllysine-residue acetyltransferase] S-acetyldihydrolipoyllysine + Thiamin diphosphate (R03270, EC 1.2.4.1). Catalysed by pyruvate dehydrogenase E1 component: aceE.
Step 3: [Dihydrolipoyllysine-residue acetyltransferase] S-acetyldihydrolipoyllysine => Acetyl-CoA + Enzyme N6-(dihydrolipoyl)lysine. Acetyl-CoA + Enzyme N6-(dihydrolipoyl)lysine <=> CoA + [Dihydrolipoyllysine-residue acetyltransferase] S-acetyldihydrolipoyllysine (R02569, EC 2.3.1.12). Catalysed by pyruvate dehydrogenase E2 component (dihydrolipoyllysine-residue acetyltransferase): aceF (G5B39_13475).
* Alternative to steps 1-3: Pyruvate => Acetyl-CoA. Pyruvate + CoA + NAD+ <=> Acetyl-CoA + CO2 + NADH + H+ (R00209, EC 1.2.1.104). Catalysed by pyruvate dehydrogenase E1 component: aceE; dihydrolipoyl dehydrogenase: G5B39_05050, lpdA (G5B39_13480); pyruvate dehydrogenase E2 component (dihydrolipoyllysine-residue acetyltransferase): aceF.
Step 4: Enzyme N6-(dihydrolipoyl)lysine <=> Enzyme N6-(lipoyl)lysine. Enzyme N6-(dihydrolipoyl)lysine + NAD+ <=> Enzyme N6-(lipoyl)lysine + NADH + H+ (R07618, EC 1.8.1.4). Catalysed by dihydrolipoyl dehydrogenase: G5B39_05050, lpdA.

[Lipoic acid biosynthesis, plants and bacteria, octanoyl-ACP => dihydrolipoyl-E2/H (module M00881, complete in this genome)]
Step 1: Octanoyl-[acp] => [Lipoyl-carrier protein E2]-N6-octanoyl-L-lysine. Octanoyl-[acp] + Lipoyl-carrier protein E2 <=> [Lipoyl-carrier protein E2]-N6-octanoyl-L-lysine + Acyl-carrier protein (R12427, EC 2.3.1.181). Catalysed by lipoyl(octanoyl) transferase: lipB (G5B39_10930).
Step 2: [Lipoyl-carrier protein E2]-N6-octanoyl-L-lysine => Enzyme N6-(dihydrolipoyl)lysine. [Lipoyl-carrier protein E2]-N6-octanoyl-L-lysine + [Fe-S] cluster scaffold protein carrying a [4Fe-4S]2+ cluster + 2 S-Adenosyl-L-methionine + 2 Reduced [2Fe-2S] ferredoxin + 8 H+ <=> Enzyme N6-(dihydrolipoyl)lysine + [Fe-S] cluster scaffold protein + 2 Hydrogen sulfide + 4 Fe2+ + 2 L-Methionine + 2 5'-Deoxyadenosine + 2 Oxidized [2Fe-2S] ferredoxin (R12423, EC 2.8.1.8). Catalysed by lipoyl synthase: lipA (G5B39_10785).
Step 3: From the substrate of step 1: Octanoyl-[acp] => [Glycine cleavage system H]-N6-octanoyl-L-lysine. Octanoyl-[acp] + Glycine cleavage system H <=> [Glycine cleavage system H]-N6-octanoyl-L-lysine + Acyl-carrier protein (R12428, EC 2.3.1.181). Catalysed by lipoyl(octanoyl) transferase: lipB.
Step 4: [Glycine cleavage system H]-N6-octanoyl-L-lysine => Dihydrolipoylprotein. [Glycine cleavage system H]-N6-octanoyl-L-lysine + [Fe-S] cluster scaffold protein carrying a [4Fe-4S]2+ cluster + 2 S-Adenosyl-L-methionine + 2 Reduced [2Fe-2S] ferredoxin + 8 H+ <=> Dihydrolipoylprotein + [Fe-S] cluster scaffold protein + 2 Hydrogen sulfide + 4 Fe2+ + 2 L-Methionine + 2 5'-Deoxyadenosine + 2 Oxidized [2Fe-2S] ferredoxin (R12424, EC 2.8.1.8). Catalysed by lipoyl synthase: lipA.

[Glycine cleavage system (module M00621, complete in this genome)]
Step 1: Glycine + Lipoylprotein <=> [Protein]-S8-aminomethyldihydrolipoyllysine + CO2 (R03425, EC 1.4.4.2). Catalysed by glycine cleavage system P protein (glycine dehydrogenase): gcvP (G5B39_07045).
Step 2: [Protein]-S8-aminomethyldihydrolipoyllysine + Tetrahydrofolate <=> Dihydrolipoylprotein + 5,10-Methylenetetrahydrofolate + Ammonia (R04125, EC 2.1.2.10). Catalysed by glycine cleavage system T protein (aminomethyltransferase): gcvT (G5B39_07055).
Step 3: Dihydrolipoylprotein <=> Lipoylprotein. Dihydrolipoylprotein + NAD+ <=> Lipoylprotein + NADH + H+ (R03815, EC 1.8.1.4). Catalysed by dihydrolipoyl dehydrogenase: G5B39_05050, lpdA.
Step 4: From the substrate of step 2: Glycine + Tetrahydrofolate => Ammonia + 5,10-Methylenetetrahydrofolate. Glycine + Tetrahydrofolate + NAD+ <=> 5,10-Methylenetetrahydrofolate + Ammonia + CO2 + NADH + H+ (R01221, EC 1.4.1.27). Catalysed by glycine cleavage system P protein (glycine dehydrogenase): gcvP; dihydrolipoyl dehydrogenase: G5B39_05050, lpdA; glycine cleavage system T protein (aminomethyltransferase): gcvT; glycine cleavage system H protein: gcvH (G5B39_07050).

[Further reactions]
* 2-Oxoglutarate + Thiamin diphosphate => 3-Carboxy-1-hydroxypropyl-ThPP. 2-Oxoglutarate + Thiamin diphosphate <=> 3-Carboxy-1-hydroxypropyl-ThPP + CO2 (R00621, EC 1.2.4.2). Catalysed by 2-oxoglutarate dehydrogenase E1 component: G5B39_05070.
* 3-Carboxy-1-hydroxypropyl-ThPP + Enzyme N6-(lipoyl)lysine <=> [Dihydrolipoyllysine-residue succinyltransferase] S-succinyldihydrolipoyllysine + Thiamin diphosphate (R03316, EC 1.2.4.2). Catalysed by 2-oxoglutarate dehydrogenase E1 component: G5B39_05070.
* [Dihydrolipoyllysine-residue succinyltransferase] S-glutaryldihydrolipoyllysine => Enzyme N6-(dihydrolipoyl)lysine + Glutaryl-CoA. Glutaryl-CoA + Enzyme N6-(dihydrolipoyl)lysine <=> CoA + [Dihydrolipoyllysine-residue succinyltransferase] S-glutaryldihydrolipoyllysine (R02571, EC 2.3.1.61). Catalysed by 2-oxoglutarate dehydrogenase E2 component (dihydrolipoamide succinyltransferase): odhB (G5B39_05065).
* [Dihydrolipoyllysine-residue succinyltransferase] S-succinyldihydrolipoyllysine => Succinyl-CoA + Enzyme N6-(dihydrolipoyl)lysine. Succinyl-CoA + Enzyme N6-(dihydrolipoyl)lysine <=> CoA + [Dihydrolipoyllysine-residue succinyltransferase] S-succinyldihydrolipoyllysine (R02570, EC 2.3.1.61). Catalysed by 2-oxoglutarate dehydrogenase E2 component (dihydrolipoamide succinyltransferase): odhB.

[Modules complete in this genome]
* Glycine cleavage system (M00621)
* Pyruvate oxidation, pyruvate => acetyl-CoA (M00307)
* Lipoic acid biosynthesis, plants and bacteria, octanoyl-ACP => dihydrolipoyl-E2/H (M00881)
